Organism: Cuculus canorus. Proteins placed by automatic annotation (unreviewed entries).

Sub-pathway: AMP from adenine
Step 1 of 1: adenine phosphoribosyltransferase (EC 2.4.2.7). Genes: N303_10613 (A0A091G7G6)
  AMP + diphosphate = 5-phospho-alpha-D-ribose 1-diphosphate + adenine [RHEA:16609]

Sub-pathway: AMP from adenosine
Step 1 of 1: adenosine kinase (EC 2.7.1.20). Genes: N303_09271 (A0A091FN75)
  adenosine + ATP = AMP + ADP + H(+) [RHEA:20824]

Pathway: AMP biosynthesis via salvage pathway (purine metabolism) in Cuculus canorus.
